Upstream protein: ITGA5
Organism: Homo sapiens
Modification: phosphorylation
Evidence: text mining, prediction, high-throughput screens or automatic expansion of pathway diagrams; not curated as such by hand; the effect may be indirect
Protein name: Integrin alpha-5

Proteins and sites reported downstream:
1. CASP8: Tyr380 [REACH; PMID 19111387]
2. PTK2: Tyr397 [REACH; PMID 21978545, 26184315, 28117756]
3. YAP1: Tyr407 [Sparser; PMID 32081881]